Organism: Physcomitrium patens
Source: MapMan bin assignment (MapMan store resource 542)

Genes assigned to this bin (3):
- pp3c2_12740v3.1
- pp3c16_15690v3.1
- pp3c14_20150v3.1

MapMan bin: Vesicle trafficking > endocytic trafficking > ESCRT-mediated sorting > ESCRT-I complex > auxiliary VPS23-interacting component SH3P2
Identifier: 22.3.1.1.4
Parent bin: Vesicle trafficking > endocytic trafficking > ESCRT-mediated sorting > ESCRT-I complex
